One subsystem of EMBL GEMs Thiothrix lacustris DSM 21227, a genome-scale metabolic model of Thiothrix lacustris DSM 21227: 22 reactions and 29 genes.
The model file names no subsystems; reactions are grouped by the subsystem or pathway that their identifiers have in BiGG, VMH, KEGG or MetaCyc, so a group may be only a fragment of its pathway.

- Ethanol + NADP+ <-> Acetaldehyde + H+ + NADPH in the cytosol. Alcohol dehydrogenase (ethanol, NADP) (EC 1.1.1.1, 1.1.1.184, 1.1.1.2), encoded by WP_028488026.1.
- D-Glycerate 2-phosphate <-> H2O + Phosphoenolpyruvate in the cytosol. Enolase (EC 4.2.1.11), encoded by WP_028488214.1.
- ADP + H+ + Phosphoenolpyruvate -> ATP + Pyruvate in the cytosol. Pyruvate kinase (EC 2.7.1.40), encoded by WP_028488276.1 or WP_028489462.1 or WP_028489902.1.
- CoA + NAD+ + Pyruvate -> Acetyl-CoA + CO2 + NADH in the cytosol. Pyruvate dehydrogenase (EC 2.3.1.12), encoded by (WP_028487951.1 and WP_028488580.1 and WP_028488914.1) or (WP_028488579.1 and WP_028488580.1 and WP_028488581.1) or (WP_028488580.1 and WP_028488581.1 and WP_028488914.1).
- ATP + H2O + Pyruvate -> AMP + 2 H+ + Phosphoenolpyruvate + Phosphate in the cytosol. Phosphoenolpyruvate synthase (EC 2.7.9.2), encoded by WP_028489438.1.
- ATP + D-Glucose -> ADP + D-Glucose 6-phosphate + H+ in the cytosol. Hexokinase (D-glucose:ATP) (EC 2.7.1.2), encoded by WP_028490344.1.
- D-Glucose 6-phosphate <-> D-Fructose 6-phosphate in the cytosol. Glucose-6-phosphate isomerase (EC 5.3.1.9), encoded by WP_051543163.1.
- ATP + D-Fructose 6-phosphate -> ADP + D-Fructose 1,6-bisphosphate + H+ in the cytosol. Phosphofructokinase (EC 2.7.1.11), encoded by WP_028489681.1.
- D-Fructose 1,6-bisphosphate <-> Dihydroxyacetone phosphate + Glyceraldehyde 3-phosphate in the cytosol. Fructose-bisphosphate aldolase (EC 4.1.2.13), encoded by WP_028488277.1.
- Dihydroxyacetone phosphate <-> Glyceraldehyde 3-phosphate in the cytosol. Triose-phosphate isomerase (EC 5.3.1.1), encoded by WP_028490375.1.
- Glyceraldehyde 3-phosphate + NAD+ + Phosphate <-> 3-Phospho-D-glyceroyl phosphate + H+ + NADH in the cytosol. Glyceraldehyde-3-phosphate dehydrogenase (EC 1.2.1.59), encoded by WP_028487709.1 or WP_028488274.1.
- 3-Phospho-D-glyceroyl phosphate + H+ + NADPH -> Glyceraldehyde 3-phosphate + NADP+ + Phosphate in the cytosol. Glyceraldehyde-3-phosphate dehydrogenase (NAD(P)+) (phosphorylating) (EC 1.2.1.59), encoded by WP_028487709.1.
- 3-Phospho-D-glycerate + ATP <-> 3-Phospho-D-glyceroyl phosphate + ADP in the cytosol. Phosphoglycerate kinase (EC 2.7.2.3), encoded by WP_028488275.1.
- D-Fructose 1,6-bisphosphate + H2O -> D-Fructose 6-phosphate + Phosphate in the cytosol. Fructose-bisphosphatase (EC 3.1.3.11), encoded by WP_028488953.1.
- D-Fructose 6-phosphate + Diphosphate -> D-Fructose 1,6-bisphosphate + H+ + Phosphate in the cytosol. Phosphofructokinase (ppi-dependent (EC 2.7.1.90), encoded by WP_028489681.1.
- GTP + Oxaloacetate -> CO2 + GDP + Phosphoenolpyruvate in the cytosol. PEPCK re (EC 4.1.1.32), encoded by WP_028489106.1.
- D-Glycerate 2-phosphate <-> 3-Phospho-D-glycerate in the cytosol. Phosphoglycerate mutase (EC 5.4.2.12), encoded by WP_028488305.1 or WP_028490012.1.
- Glycogen -> Branching glycogen in the cytosol. 1,4-alpha-glucan branching enzyme (glycogen -> bglycogen) (EC 2.4.1.18), encoded by WP_028488988.1.
- Branching glycogen -> Glycogen in the cytosol. Glycogen debranching enzyme (bglycogen -> glycogen) (EC 2.4.1.18), no gene assigned.
- Glycogen + Phosphate -> D-Glucose 1-phosphate in the cytosol. Glycogen phosphorylase, encoded by WP_028488988.1 or WP_028488990.1.
- ATP + D-Glucose 1-phosphate + H+ -> ADPglucose + Diphosphate in the cytosol. Glucose-1-phosphate adenylyltransferase (EC 2.7.7.27), encoded by WP_028487894.1 or WP_028488079.1.
- ADPglucose -> ADP + Glycogen + H+ in the cytosol. Glycogen synthase (ADPGlc) (EC 2.4.1.21), encoded by WP_028488989.1 or WP_028490503.1.

Subsystem: Glycolysis / Gluconeogenesis